Organism: Luteimonas cucumeris. Proteins placed by automatic annotation (unreviewed entries).

Sub-pathway: GMP from XMP (L-Gln route)
Step 1 of 1: GMP synthase (glutamine-hydrolyzing) (EC 6.3.5.2). Genes: guaA (IP90_01679, A0A562L8B4)
  XMP + L-glutamine + ATP + H2O = GMP + L-glutamate + AMP + diphosphate + 2 H(+) [RHEA:11680]

Pathway: GMP biosynthesis (purine metabolism) in Luteimonas cucumeris.
